Dimethylallyl diphosphate biosynthesis in Robiginitalea biformata HTCC2501

Class: Isoprenoid biosynthesis. Proteins placed by automatic annotation (unreviewed entries).

Other members. Genes: RB2501_02010 (A4CQ77)
